EMBL GEMs Deinococcus murrayi DSM 11303: Cofactor and Prosthetic Group Biosynthesis
Organism: Deinococcus murrayi DSM 11303
101 reactions and 78 genes.
The model file names no subsystems; reactions are grouped by the subsystem or pathway that their identifiers have in BiGG, VMH, KEGG or MetaCyc, so a group may be only a fragment of its pathway.

1. 5'-deoxyadenosine nuclosidase (5DOAN)
   5'-Deoxyadenosine + H2O → 5'-deoxyribose + Adenine  (cytosol)
   Genes: WP_027461395.1

2. S-adenosylmethione:2-demethylmenaquinone methyltransferase (AMMQT8_2)
   2-Demethylmenaquinone 8 + S-Adenosyl-L-methionine → S-Adenosyl-L-homocysteine + H+ + Menaquinone 8  (cytosol)

3. L-aspartate oxidase (ASPO4)
   L-Aspartate + Menaquinone 8 → H+ + Iminoaspartate + Menaquinol 8  (cytosol)
   Genes: WP_034409180.1

4. Quinolinate synthase (QULNS), EC 2.5.1.72
   Dihydroxyacetone phosphate + Iminoaspartate → 2 H2O + Phosphate + Quinolinate  (cytosol)
   Genes: WP_027460776.1

5. Nicotinate-nucleotide diphosphorylase (carboxylating) (NNDPR), EC 2.4.2.19
   2 H+ + 5-Phospho-alpha-D-ribose 1-diphosphate + Quinolinate → CO2 + Nicotinate D-ribonucleotide + Diphosphate  (cytosol)
   Genes: WP_027460775.1

6. 4-amino-2-methyl-5-phosphomethylpyrimidine synthetase (AMPMS)
   5-amino-1-(5-phospho-D-ribosyl)imidazole + H2O → 4-Amino-2-methyl-5-phosphomethylpyrimidine + 2 Formate + 4 H+  (cytosol)
   Genes: WP_034408535.1

7. Phosphomethylpyrimidine kinase (PMPK), EC 2.7.4.7
   4-Amino-2-methyl-5-phosphomethylpyrimidine + ATP → 2-Methyl-4-amino-5-hydroxymethylpyrimidine diphosphate + ADP  (cytosol)
   Genes: WP_027460180.1

8. 2-Methyl-4-amino-5-hydroxymethylpyrimidine diphosphatase (2MAHMP)
   2-Methyl-4-amino-5-hydroxymethylpyrimidine diphosphate + H2O → 4-Amino-2-methyl-5-phosphomethylpyrimidine + H+ + Phosphate  (cytosol)
   Genes: WP_084542862.1

9. Thiamine-phosphate diphosphorylase (TMPPP), EC 2.5.1.3
   2-Methyl-4-amino-5-hydroxymethylpyrimidine diphosphate + 4-Methyl-5-(2-phosphoethyl)-thiazole + H+ → Diphosphate + Thiamin monophosphate  (cytosol)
   Genes: WP_027460180.1 or WP_027460184.1

10. Thiamine-phosphate kinase (TMPK), EC 2.7.4.16
   ATP + Thiamin monophosphate → ADP + Thiamine diphosphate  (cytosol)

11. 4-amino-2-methyl-5-phosphomethylpyrimidine synthetase (AMPMS2)
   5-amino-1-(5-phospho-D-ribosyl)imidazole + H2O + NAD+ → 4-Amino-2-methyl-5-phosphomethylpyrimidine + 2 Formate + 3 H+ + NADH  (cytosol)
   Genes: WP_034408535.1

12. Aspartate 1-decarboxylase (ASP1DC), EC 4.1.1.15
   L-Aspartate + H+ → Beta-Alanine + CO2  (cytosol)
   Genes: WP_034407181.1

13. Pantothenate synthase (PANTS), EC 6.3.2.1
   Beta-Alanine + ATP + (R)-Pantoate → AMP + H+ + (R)-Pantothenate + Diphosphate  (cytosol)
   Genes: WP_027460268.1 or WP_051363538.1

14. Pantothenate kinase (PNTK), EC 2.7.1.33
   ATP + (R)-Pantothenate → D-4'-Phosphopantothenate + ADP + H+  (cytosol)
   Genes: WP_027459497.1 or WP_027460433.1

15. Phosphopantothenate-cysteine ligase (PPNCL2), EC 6.3.2.5
   D-4'-Phosphopantothenate + CTP + L-Cysteine → N-((R)-4-Phosphopantothenoyl)-L-cysteine + CMP + H+ + Diphosphate  (cytosol)
   Genes: WP_051363447.1

16. Phosphopantothenoylcysteine decarboxylase (PPCDC), EC 4.1.1.36
   N-((R)-4-Phosphopantothenoyl)-L-cysteine + H+ → CO2 + Pantetheine 4'-phosphate  (cytosol)
   Genes: WP_051363447.1

17. Pantetheine-phosphate adenylyltransferase (PTPATi), EC 2.7.7.3
   ATP + H+ + Pantetheine 4'-phosphate → Dephospho-CoA + Diphosphate  (cytosol)
   Genes: WP_027461526.1

18. Dephospho-CoA kinase (DPCOAK), EC 2.7.1.24
   ATP + Dephospho-CoA → ADP + CoA + H+  (cytosol)
   Genes: WP_027460931.1

19. L-aspartate oxidase (ASPO3)
   L-Aspartate + Ubiquinone-8 → H+ + Iminoaspartate + Ubiquinol-8  (cytosol)
   Genes: WP_034409180.1

20. L-aspartate oxidase (ASPO5), EC 1.5.99
   L-Aspartate + Fumarate → H+ + Iminoaspartate + Succinate  (cytosol)
   Genes: WP_034409180.1

21. L-aspartate oxidase (ASPO6), EC 1.4.3.16
   L-Aspartate + O2 → H+ + Hydrogen peroxide + Iminoaspartate  (cytosol)
   Genes: WP_034409180.1

22. Cyclic pyranopterin monophosphate synthase (CPMPS), EC 4.1.99.18
   GTP + H2O → Cyclic pyranopterin monophosphate + Diphosphate  (cytosol)
   Genes: WP_027460363.1 and WP_084542902.1

23. Molybdopterin synthase (MPTS)
   Cyclic pyranopterin monophosphate + Cu2+ + 2 MoaD Protein with thiocarboxylate → 5 H+ + 2 MoaD Protein with carboxylate + Molybdopterin  (cytosol)

24. Molybdopterin synthase sulfurylase (MPTSS)
   ATP + H+ + MoaD Protein with carboxylate → MoaD Protein with bound AMP + Diphosphate  (cytosol)
   Genes: WP_027460453.1

25. MoaD sulfuration (nadh, assumed) (MOADSUx)
   IscS with bound sulfur + MoaD Protein with bound AMP + NADH → AMP + IscS sulfur acceptor protein + MoaD Protein with thiocarboxylate + NAD+  (cytosol)

26. ISC Cysteine desulfuration (ICYSDS)
   L-Cysteine + IscS sulfur acceptor protein → L-Alanine + IscS with bound sulfur  (cytosol)
   Genes: WP_027460205.1

27. Alanine transaminase (ALATA_L2)
   L-Alanine + Pyridoxal 5'-phosphate → Pyridoxamine 5'-phosphate + Pyruvate  (cytosol)
   Genes: WP_027460386.1 or WP_027460419.1

28. Hypothetical enyme (HYPOE), EC 3.1.3.74
   H2O + Pyridoxamine 5'-phosphate → Phosphate + Pyridoxamine  (cytosol)
   Genes: WP_027459910.1

29. Pyridoxamine kinase (PYDAMK), EC 2.7.1.35
   ATP + Pyridoxamine → ADP + H+ + Pyridoxamine 5'-phosphate  (cytosol)
   Genes: WP_027461518.1

30. Pyridoxamine 5'-phosphate oxidase (PYAM5PO), EC 1.4.3.5
   H2O + O2 + Pyridoxamine 5'-phosphate → Hydrogen peroxide + Ammonium + Pyridoxal 5'-phosphate  (cytosol)
   Genes: WP_027459435.1

31. D-alanine transaminase (ALATA_D2)
   D-Alanine + Pyridoxal 5'-phosphate → Pyridoxamine 5'-phosphate + Pyruvate  (cytosol)
   Genes: WP_027460386.1 or WP_027460419.1

32. 1-deoxy-D-xylulose 5-phosphate synthase (DXPS), EC 2.2.1.7
   Glyceraldehyde 3-phosphate + H+ + Pyruvate → CO2 + 1-deoxy-D-xylulose 5-phosphate  (cytosol)
   Genes: WP_027461316.1

33. 1-deoxy-D-xylulose reductoisomerase (DXPRIi), EC 1.1.1.267
   1-deoxy-D-xylulose 5-phosphate + H+ + NADPH → 2-C-methyl-D-erythritol 4-phosphate + NADP+  (cytosol)
   Genes: WP_027460916.1

34. 2-C-methyl-D-erythritol 4-phosphate cytidylyltransferase (MEPCT), EC 2.7.7.60
   2-C-methyl-D-erythritol 4-phosphate + CTP + H+ → 4-(cytidine 5'-diphospho)-2-C-methyl-D-erythritol + Diphosphate  (cytosol)
   Genes: WP_027460458.1

35. 4-(cytidine 5'-diphospho)-2-C-methyl-D-erythritol kinase (CDPMEK), EC 2.7.1.148
   4-(cytidine 5'-diphospho)-2-C-methyl-D-erythritol + ATP → 2-phospho-4-(cytidine 5'-diphospho)-2-C-methyl-D-erythritol + ADP + H+  (cytosol)
   Genes: WP_027460457.1

36. 2-C-methyl-D-erythritol 2,4-cyclodiphosphate synthase (MECDPS), EC 4.6.1.12
   2-phospho-4-(cytidine 5'-diphospho)-2-C-methyl-D-erythritol → 2-C-methyl-D-erythritol 2,4-cyclodiphosphate + CMP  (cytosol)
   Genes: WP_027461473.1

37. 2C-methyl-D-erythritol 2,4 cyclodiphosphate dehydratase (MECDPDH2)
   2-C-methyl-D-erythritol 2,4-cyclodiphosphate + NADH → 1-hydroxy-2-methyl-2-(E)-butenyl 4-diphosphate + H2O + NAD+  (cytosol)
   Genes: WP_027460867.1

38. 1-hydroxy-2-methyl-2-(E)-butenyl 4-diphosphate reductase (dmpp) (DMPPS), EC 1.17.1.2
   H+ + 1-hydroxy-2-methyl-2-(E)-butenyl 4-diphosphate + NADH → Dimethylallyl diphosphate + H2O + NAD+  (cytosol)
   Genes: WP_027459355.1 or WP_027460920.1

39. Dimethylallyltranstransferase (DMATT), EC 2.5.1.1
   Dimethylallyl diphosphate + Isopentenyl diphosphate → Geranyl diphosphate + Diphosphate  (cytosol)
   Genes: WP_027459470.1 or WP_034407849.1

40. Geranyltranstransferase (GRTT), EC 2.5.1.10
   Geranyl diphosphate + Isopentenyl diphosphate → Farnesyl diphosphate + Diphosphate  (cytosol)
   Genes: WP_027459470.1 or WP_027461449.1 or WP_034407849.1 or WP_081851628.1

41. Octaprenyl pyrophosphate synthase (OCTDPS), EC 2.5.1.90
   Farnesyl diphosphate + 5 Isopentenyl diphosphate → All-trans-Octaprenyl diphosphate + 5 Diphosphate  (cytosol)
   Genes: WP_034407849.1

42. 1,4-dihydroxy-2-naphthoate octaprenyltransferase (DHNAOT4), EC 2.5.1.74
   1,4-Dihydroxy-2-naphthoate + H+ + All-trans-Octaprenyl diphosphate → 2-Demethylmenaquinol 8 + CO2 + Diphosphate  (cytosol)

43. S-adenosylmethione:2-demthylmenaquinole methyltransferase (menaquinone 8) (AMMQLT8), EC 2.1.1.163
   2-Demethylmenaquinol 8 + S-Adenosyl-L-methionine → S-Adenosyl-L-homocysteine + H+ + Menaquinol 8  (cytosol)
   Genes: WP_027460170.1

44. Undecaprenyl diphosphate synthase (UDCPDPS), EC 2.5.1, 2.5.1.31, 2.5.1.
   Farnesyl diphosphate + 8 Isopentenyl diphosphate → 8 Diphosphate + Undecaprenyl diphosphate  (cytosol)
   Genes: WP_027461449.1

45. Isopentenyl-diphosphate D-isomerase (IPDDI), EC 5.3.3.2
   Isopentenyl diphosphate ⇌ Dimethylallyl diphosphate  (cytosol)
   Genes: WP_027461128.1

46. 1-hydroxy-2-methyl-2-(E)-butenyl 4-diphosphate reductase (ipdp) (IPDPS), EC 1.17.1.2
   H+ + 1-hydroxy-2-methyl-2-(E)-butenyl 4-diphosphate + NADH → H2O + Isopentenyl diphosphate + NAD+  (cytosol)
   Genes: WP_027459355.1 or WP_027460920.1

47. Pyridoxine 5'-phosphate synthase (PDX5PS)
   1-deoxy-D-xylulose 5-phosphate + NAD+ + O-Phospho-4-hydroxy-L-threonine → CO2 + H+ + 2 H2O + NADH + Pyridoxine 5'-phosphate + Phosphate  (cytosol)

48. Pyridoxine 5'-phosphate oxidase (PDX5POi), EC 1.4.3.5
   O2 + Pyridoxine 5'-phosphate → Hydrogen peroxide + Pyridoxal 5'-phosphate  (cytosol)
   Genes: WP_027459435.1

49. Pyridoxal 5-phosphate phosphatase (PYDXPP), EC 3.1.3.74
   H2O + Pyridoxal 5'-phosphate → Phosphate + Pyridoxal  (cytosol)
   Genes: WP_027459910.1 or WP_027461518.1 or WP_084542862.1

50. Pyridoxal kinase (PYDXK), EC 2.7.1.35
   ATP + Pyridoxal → ADP + H+ + Pyridoxal 5'-phosphate  (cytosol)
   Genes: WP_027461518.1

51. Pyridoxine 5-phosphate phosphatase (PDXPP), EC 3.1.3.74
   H2O + Pyridoxine 5'-phosphate → Phosphate + Pyridoxine  (cytosol)
   Genes: WP_027459910.1 or WP_027461518.1

52. Pyridoxine kinase (PYDXNK), EC 2.7.1.35
   ATP + Pyridoxine → ADP + H+ + Pyridoxine 5'-phosphate  (cytosol)
   Genes: WP_027461518.1

53. Thiazole phosphate synthesis (THZPSN)
   ATP + L-Cysteine + 1-deoxy-D-xylulose 5-phosphate + L-Tyrosine → 4-Methyl-5-(2-phosphoethyl)-thiazole + L-Alanine + AMP + CO2 + H+ + H2O + Diphosphate + 4-Hydroxy-benzyl alcohol  (cytosol)
   Genes: WP_027460182.1

54. Molybdopterin adenylyltransferase (MPTAT), EC 2.7.7.75
   ATP + H+ + Molybdopterin → Adenylated molybdopterin + Diphosphate  (cytosol)
   Genes: WP_034408398.1

55. Bis-molybdenum cofactor synthase (BMOCOS)
   Molybdenum cofactor + Adenylated molybdopterin → AMP + Bis-molybdenum cofactor + Cu2+  (cytosol)
   Genes: WP_027460196.1

56. Bis-molybdopterin guanine dinucleotide synthase (single GDP) (BMOGDS1)
   Bis-molybdenum cofactor + GTP + H+ → Bis-molybdopterin mono-guanine dinucleotide + Diphosphate  (cytosol)
   Genes: WP_027459932.1

57. Bis-molybdopterin guanine dinucleotide synthase (BMOGDS2)
   Bis-molybdopterin mono-guanine dinucleotide + GTP + H+ → Bis-molybdopterin guanine dinucleotide + Diphosphate  (cytosol)
   Genes: WP_027459932.1

58. Molybdenum cofactor synthase (MOCOS)
   2 H+ + Molybdate + Adenylated molybdopterin → AMP + Cu2+ + H2O + Molybdenum cofactor  (cytosol)
   Genes: WP_027460196.1

59. 3,4-Dihydroxy-2-butanone-4-phosphate synthase (DB4PS), EC 4.1.99.12
   D-Ribulose 5-phosphate → 3,4-dihydroxy-2-butanone 4-phosphate + Formate + H+  (cytosol)
   Genes: WP_027461540.1

60. Riboflavin synthase (RBFSa), EC 2.5.1.78
   4-(1-D-Ribitylamino)-5-aminouracil + 3,4-dihydroxy-2-butanone 4-phosphate → 6,7-Dimethyl-8-(1-D-ribityl)lumazine + 2 H2O + Phosphate  (cytosol)
   Genes: WP_027461467.1 and WP_084543000.1

61. Riboflavin synthase (RBFSb), EC 2.5.1.9
   2 6,7-Dimethyl-8-(1-D-ribityl)lumazine → 4-(1-D-Ribitylamino)-5-aminouracil + Riboflavin  (cytosol)
   Genes: WP_084543000.1 or (WP_027461467.1 and WP_084543000.1)

62. Riboflavin kinase (RBFK), EC 2.7.1.26
   ATP + Riboflavin → ADP + FMN + H+  (cytosol)
   Genes: WP_027459579.1 or WP_027460977.1

63. FMN adenylyltransferase (FMNAT), EC 2.7.7.2
   ATP + FMN + H+ → FAD + Diphosphate  (cytosol)
   Genes: WP_027459579.1

64. FMN reductase (FMNRx), EC 1.5.1.42
   FMN + H+ + NADH → Reduced FMN + NAD+  (cytosol)
   Genes: WP_027460413.1

65. Erythrose 4-phosphate dehydrogenase (E4PD), EC 1.2.1.72
   D-Erythrose 4-phosphate + H2O + NAD+ ⇌ 4-Phospho-D-erythronate + 2 H+ + NADH  (cytosol)
   Genes: WP_027460753.1

66. Erythronate 4-phosphate (4per) dehydrogenase (PERD), EC 1.1.1.290
   4-Phospho-D-erythronate + NAD+ ⇌ H+ + NADH + 2-Oxo-3-hydroxy-4-phosphobutanoate  (cytosol)
   Genes: WP_027459727.1

67. O-Phospho-4-hydroxy-L-threonine:2-oxoglutarate aminotransferase (OHPBAT), EC 2.6.1.52
   L-Glutamate + 2-Oxo-3-hydroxy-4-phosphobutanoate ⇌ 2-Oxoglutarate + O-Phospho-4-hydroxy-L-threonine  (cytosol)

68. Fe(III) reduction (FE3Ri)
   FADH2 + 2 Fe3+ → FAD + 2 Fe2+ + 2 H+  (cytosol)

69. Sirohydrochlorin ferrochelatase (SHCHF), EC 4.99.1.4
   Fe2+ + Sirohydrochlorin → 3 H+ + Siroheme  (cytosol)
   Genes: WP_027459659.1

70. GDP diphosphokinase (GDPDPK), EC 2.7.6.5
   ATP + GDP → AMP + H+ + Guanosine 3',5'-bis(diphosphate)  (cytosol)
   Genes: WP_034409384.1

71. Guanosine-3',5'-bis(diphosphate) 3'-diphosphatase (PPGPPDP), EC 3.1.7.2
   H2O + Guanosine 3',5'-bis(diphosphate) → GDP + Diphosphate  (cytosol)
   Genes: WP_027461300.1

72. GTP cyclohydrolase I (GTPCI), EC 3.5.4.16
   GTP + H2O → 2-Amino-4-hydroxy-6-(erythro-1,2,3-trihydroxypropyl)dihydropteridine triphosphate + Formate + H+  (cytosol)
   Genes: WP_027460437.1

73. Dihydroneopterin triphosphate pyrophosphatase (DNTPPA), EC 3.6.1.67
   2-Amino-4-hydroxy-6-(erythro-1,2,3-trihydroxypropyl)dihydropteridine triphosphate + H2O → Dihydroneopterin monophosphate + H+ + Diphosphate  (cytosol)
   Genes: WP_027460186.1 or WP_027460417.1 or WP_027461329.1 or WP_027461475.1 or WP_034408034.1

74. Dihydroneopterin monophosphate dephosphorylase (DNMPPA), EC 3.6.1.-
   Dihydroneopterin monophosphate + H2O → Dihydroneopterin + Phosphate  (cytosol)
   Genes: WP_027461329.1 or WP_034408034.1

75. Dihydroneopterin aldolase reversible (DHNPA2r), EC 4.1.2.25
   Dihydroneopterin ⇌ 6-hydroxymethyl dihydropterin + Glycolaldehyde  (cytosol)
   Genes: WP_027460295.1

76. 6-hydroxymethyl-dihydropterin pyrophosphokinase (HPPK2), EC 2.7.6.3
   6-hydroxymethyl dihydropterin + ATP → 6-hydroxymethyl-dihydropterin pyrophosphate + AMP + H+  (cytosol)
   Genes: WP_027459869.1

77. Dihydropteroate synthase (DHPS2), EC 2.5.1.15
   4-Aminobenzoate + 6-hydroxymethyl-dihydropterin pyrophosphate → Dihydropteroate + Diphosphate  (cytosol)
   Genes: WP_034408261.1

78. Dihydrofolate synthase (DHFS), EC 6.3.2.17
   ATP + Dihydropteroate + L-Glutamate → ADP + 7,8-Dihydrofolate + H+ + Phosphate  (cytosol)
   Genes: WP_027460367.1 or WP_034408261.1

79. Dihydrofolate reductase (DHFR), EC 1.5.1.3
   7,8-Dihydrofolate + H+ + NADPH ⇌ NADP+ + 5,6,7,8-Tetrahydrofolate  (cytosol)

80. GTP cyclohydrolase II (25drapp) (GTPCII2), EC 3.5.4.25
   GTP + 3 H2O → 2,5-Diamino-6-(ribosylamino)-4-(3H)-pyrimidinone 5'-phosphate + Formate + 2 H+ + Diphosphate  (cytosol)
   Genes: WP_027461540.1

81. Diaminohydroxyphosphoribosylaminopryrimidine deaminase (25drapp) (DHPPDA2), EC 3.5.4.26
   2,5-Diamino-6-(ribosylamino)-4-(3H)-pyrimidinone 5'-phosphate + H+ + H2O → 5-Amino-6-(5'-phosphoribosylamino)uracil + Ammonium  (cytosol)
   Genes: WP_034409670.1

82. 5-amino-6-(5-phosphoribosylamino)uracil reductase (APRAUR), EC 1.1.1.193
   5-Amino-6-(5'-phosphoribosylamino)uracil + H+ + NADPH → 5-Amino-6-(5'-phosphoribitylamino)uracil + NADP+  (cytosol)
   Genes: WP_034409670.1

83. Pyrimidine phosphatase (PMDPHT), EC 3.1.3.-
   5-Amino-6-(5'-phosphoribitylamino)uracil + H2O → 4-(1-D-Ribitylamino)-5-aminouracil + Phosphate  (cytosol)

84. GTP diphosphokinase (GTPDPK), EC 2.7.6.5
   ATP + GTP → AMP + Guanosine 3'-diphosphate 5'-triphosphate + H+  (cytosol)
   Genes: WP_027461168.1 or WP_034409384.1

85. Guanosine 3'-diphosphate 5'-triphosphate 3'-diphosphatase (GDPTPDP), EC 3.1.7.2
   Guanosine 3'-diphosphate 5'-triphosphate + H2O → GTP + Diphosphate  (cytosol)
   Genes: WP_027461300.1

86. Hydroxymethylpyrimidine kinase (ATP) (HMPK1), EC 2.7.1.49
   4-Amino-5-hydroxymethyl-2-methylpyrimidine + ATP → 4-Amino-2-methyl-5-phosphomethylpyrimidine + ADP + H+  (cytosol)
   Genes: WP_027460180.1 or WP_027461518.1

87. 3-methyl-2-oxobutanoate hydroxymethyltransferase (MOHMT), EC 2.1.2.11
   3-Methyl-2-oxobutanoate + H2O + 5,10-Methylenetetrahydrofolate → 2-Dehydropantoate + 5,6,7,8-Tetrahydrofolate  (cytosol)
   Genes: WP_027459884.1

88. 2-dehydropantoate 2-reductase (DPR), EC 1.1.1.169
   2-Dehydropantoate + H+ + NADPH → NADP+ + (R)-Pantoate  (cytosol)
   Genes: WP_027461270.1

89. NAD diphosphatase (NADDP), EC 3.6.1.9
   H2O + NAD+ → AMP + 2 H+ + NMN  (cytosol)
   Genes: WP_027460876.1

90. Nicotinamide-nucleotide adenylyltransferase (NMNAT), EC 2.7.7.18
   ATP + H+ + NMN → NAD+ + Diphosphate  (cytosol)
   Genes: WP_027460552.1

91. NAD synthase (nh3) (NADS1), EC 6.3.1.5
   ATP + Deamino-NAD+ + Ammonium → AMP + H+ + NAD+ + Diphosphate  (cytosol)
   Genes: WP_027460988.1

92. Nicotinamidase (NNAM), EC 3.5.1.19
   H2O + Nicotinamide → Nicotinate + Ammonium  (cytosol)

93. Nicotinic acid mononucleotide pyrophosphorylase (NAMNPP), EC 6.3.4.21
   ATP + H2O + Nicotinate + 5-Phospho-alpha-D-ribose 1-diphosphate → ADP + Nicotinate D-ribonucleotide + Phosphate + Diphosphate  (cytosol)
   Genes: WP_027460990.1

94. Glutamate-1-semialdehyde aminotransferase (G1SAT), EC 5.4.3.8
   L-Glutamate 1-semialdehyde ⇌ 5-Amino-4-oxopentanoate  (cytosol)
   Genes: WP_027460194.1

95. Porphobilinogen synthase (PPBNGS), EC 4.2.1.24
   2 5-Amino-4-oxopentanoate → H+ + 2 H2O + Porphobilinogen  (cytosol)
   Genes: WP_027459706.1

96. Hydroxymethylbilane synthase (HMBS), EC 4.3.1.8
   H2O + 4 Porphobilinogen → Hydroxymethylbilane + 4 Ammonium  (cytosol)
   Genes: WP_027461482.1

97. Uroporphyrinogen-III synthase (UPP3S), EC 4.2.1.75
   Hydroxymethylbilane → H2O + Uroporphyrinogen III  (cytosol)

98. Uroporphyrinogen methyltransferase (UPP3MT), EC 2.1.1.107
   2 S-Adenosyl-L-methionine + Uroporphyrinogen III → 2 S-Adenosyl-L-homocysteine + Dihydrosirohydrochlorin + H+  (cytosol)
   Genes: WP_027459659.1

99. Sirohydrochlorin dehydrogenase (NAD) (SHCHD2), EC 1.3.1.76
   Dihydrosirohydrochlorin + NAD+ → H+ + NADH + Sirohydrochlorin  (cytosol)
   Genes: WP_027459659.1

100. Glutamyl-tRNA reductase (GLUTRR), EC 1.2.1.70
   L-Glutamyl-tRNA(Glu) + H+ + NADPH → L-Glutamate 1-semialdehyde + NADP+ + TRNA (Glu)  (cytosol)
   Genes: WP_027459660.1

101. Glutamyl-tRNA synthetase (GLUTRS), EC 6.1.1.24
   ATP + L-Glutamate + TRNA (Glu) → AMP + L-Glutamyl-tRNA(Glu) + Diphosphate  (cytosol)
   Genes: WP_027459241.1 or WP_027460825.1